One subsystem of ecModel_batch_improved (Yeast-Species-GEMs, ec_Eremothecium_sinecaudum_GEM), a genome-scale metabolic model of Eremothecium sinecaudum: 364 reactions and 160 genes (part 2 of 2).

- 1,3-bisphospho-D-glycerate + 5.2411e-07 prot_A0A109V0G8 → 2,3-bisphospho-D-glyceric acid + H+ in the cytoplasm. diphosphoglyceromutase (No1), encoded by A0A109V0G8_9SACH.
- 2,3-bisphospho-D-glyceric acid + H+ + 5.2411e-07 prot_A0A109V0G8 → 1,3-bisphospho-D-glycerate in the cytoplasm. diphosphoglyceromutase (reversible) (No1), encoded by A0A109V0G8_9SACH.
- 1,3-bisphospho-D-glycerate + ADP + 2.8842e-07 prot_A0A0X8HRB3 → 3-phosphonato-D-glycerate(3-) + ATP in the cytoplasm. phosphoglycerate kinase (No1), encoded by A0A0X8HRB3_9SACH.
- 1,3-bisphospho-D-glycerate + H+ + NADH + 3.7742e-06 prot_A0A109UYN1 → glyceraldehyde 3-phosphate + NAD + phosphate in the cytoplasm. glyceraldehyde-3-phosphate dehydrogenase (reversible) (No1), encoded by AW171_hschr84921.
- glyceraldehyde 3-phosphate + NAD + phosphate + 9.5785e-06 prot_A0A109UYN1 → 1,3-bisphospho-D-glycerate + H+ + NADH in the cytoplasm. glyceraldehyde-3-phosphate dehydrogenase (No1), encoded by AW171_hschr84921.
- glyceraldehyde 3-phosphate + sedoheptulose 7-phosphate + 1.213e-05 prot_A0A0X8HUM8 → D-erythrose 4-phosphate + D-fructose 6-phosphate in the cytoplasm. transaldolase (No1), encoded by A0A0X8HUM8_9SACH.
- D-erythrose 4-phosphate + D-xylulose 5-phosphate + 2.851e-06 prot_A0A109UWT9 → D-fructose 6-phosphate + glyceraldehyde 3-phosphate in the cytoplasm. transketolase 2 (No1), encoded by AW171_hschr2294.
- D-fructose 6-phosphate + L-glutamine → alpha-D-glucosamine 6-phosphate + L-glutamate in the cytoplasm. glutamine-fructose-6-phosphate transaminase (EC 2.6.1.16), encoded by AW171_hschr2389.
- alpha-D-glucosamine 6-phosphate + 9.4482e-05 prot_A0A0X8HRM4 → alpha-D-glucosamine 1-phosphate in the cytoplasm. phosphoglucosamine mutase (reversible) (No1), encoded by A0A0X8HRM4_9SACH.
- alpha-D-glucosamine 1-phosphate + 9.4482e-05 prot_A0A0X8HRM4 → alpha-D-glucosamine 6-phosphate in the cytoplasm. phosphoglucosamine mutase (No1), encoded by A0A0X8HRM4_9SACH.
- D-fructose 6-phosphate → D-mannose 6-phosphate in the cytoplasm. mannose-6-phosphate isomerase (reversible) (EC 5.3.1.8), encoded by A0A120K283_9SACH.
- D-mannose 6-phosphate → D-fructose 6-phosphate in the cytoplasm. mannose-6-phosphate isomerase (EC 5.3.1.8), encoded by A0A120K283_9SACH.
- ATP + D-fructose 6-phosphate → pmet_r_0886 in the cytoplasm. phosphofructokinase (arm), encoded by A0A0X8HTZ2_9SACH or A0A0X8HRZ5_9SACH.
- pmet_r_0886 + 7.7809e-07 prot_A0A0X8HTZ2 → ADP + D-fructose 1,6-bisphosphate + H+ in the cytoplasm. phosphofructokinase (No1), encoded by A0A0X8HTZ2_9SACH.
- D-fructose 1,6-bisphosphate + H2O → D-fructose 6-phosphate + phosphate in the cytoplasm. fructose-bisphosphatase (EC 3.1.3.11), encoded by A0A109UWM0_9SACH.
- D-fructose 6-phosphate + 4.2735e-07 prot_A0A0X8HSU0 → D-glucose 6-phosphate in the cytoplasm. glucose-6-phosphate isomerase (reversible) (No1), encoded by A0A0X8HSU0_9SACH.
- D-glucose 6-phosphate → D-glucose 1-phosphate in the cytoplasm. phosphoglucomutase (EC 5.4.2.2), encoded by AW171_hschr2397.
- D-glucose 1-phosphate → D-glucose 6-phosphate in the cytoplasm. phosphoglucomutase (reversible) (EC 5.4.2.2), encoded by AW171_hschr2397.
- D-glucose 6-phosphate + 2.7778e-07 prot_A0A0X8HSU0 → D-fructose 6-phosphate in the cytoplasm. glucose-6-phosphate isomerase (No1), encoded by A0A0X8HSU0_9SACH.
- D-erythrose 4-phosphate + D-fructose 6-phosphate + 1.213e-05 prot_A0A0X8HUM8 → glyceraldehyde 3-phosphate + sedoheptulose 7-phosphate in the cytoplasm. transaldolase (reversible) (No1), encoded by A0A0X8HUM8_9SACH.
- dihydroxyacetone phosphate + glyceraldehyde 3-phosphate + 0.13889 prot_A0A0X8HSX2 → D-fructose 1,6-bisphosphate in the cytoplasm. fructose-bisphosphate aldolase (reversible) (No1), encoded by A0A0X8HSX2_9SACH.
- D-fructose 1,6-bisphosphate + 4.3066e-06 prot_A0A0X8HSX2 → dihydroxyacetone phosphate + glyceraldehyde 3-phosphate in the cytoplasm. fructose-bisphosphate aldolase (No1), encoded by A0A0X8HSX2_9SACH.
- dihydroxyacetone phosphate + 5.5556e-07 prot_A0A109V039 → glyceraldehyde 3-phosphate in the cytoplasm. triose-phosphate isomerase (No1), encoded by A0A109V039_9SACH.
- glyceraldehyde 3-phosphate + sedoheptulose 7-phosphate + 2.851e-06 prot_A0A109UWT9 → D-xylulose 5-phosphate + ribose-5-phosphate in the cytoplasm. transketolase 1 (reversible) (No1), encoded by AW171_hschr2294.
- D-xylulose 5-phosphate + ribose-5-phosphate + 2.851e-06 prot_A0A109UWT9 → glyceraldehyde 3-phosphate + sedoheptulose 7-phosphate in the cytoplasm. transketolase 1 (No1), encoded by AW171_hschr2294.
- D-fructose 6-phosphate + glyceraldehyde 3-phosphate + 2.851e-06 prot_A0A109UWT9 → D-erythrose 4-phosphate + D-xylulose 5-phosphate in the cytoplasm. transketolase 2 (reversible) (No1), encoded by AW171_hschr2294.
- D-erythrose 4-phosphate + dihydroxyacetone phosphate + 0.13889 prot_A0A0X8HSX2 → sedoheptulose 1,7-bisphosphate in the cytoplasm. sedoheptulose 1,7-bisphosphate D-glyceraldehyde-3-phosphate-lyase (reversible) (No1), encoded by A0A0X8HSX2_9SACH.
- sedoheptulose 1,7-bisphosphate → phosphate + sedoheptulose 7-phosphate in the cytoplasm. sedoheptulose bisphosphatase (EC 3.1.3.37), encoded by A0A109UXG2_9SACH.
- ATP + sedoheptulose 7-phosphate → pmet_r_0887 in the cytoplasm. phosphofructokinase (s7p) (arm), encoded by A0A0X8HTZ2_9SACH or A0A0X8HRZ5_9SACH.
- 7.7809e-07 prot_A0A0X8HTZ2 + pmet_r_0887 → ADP + H+ + sedoheptulose 1,7-bisphosphate in the cytoplasm. phosphofructokinase (s7p) (No1), encoded by A0A0X8HTZ2_9SACH.
- sedoheptulose 1,7-bisphosphate + 0.092593 prot_A0A0X8HSX2 → D-erythrose 4-phosphate + dihydroxyacetone phosphate in the cytoplasm. sedoheptulose 1,7-bisphosphate D-glyceraldehyde-3-phosphate-lyase (No1), encoded by A0A0X8HSX2_9SACH.
- D-glyceraldehyde + dihydroxyacetone phosphate + 0.13889 prot_A0A0X8HSX2 → D-fructose 1-phosphate in the cytoplasm. D-fructose 1-phosphate D-glyceraldehyde-3-phosphate-lyase (reversible) (No1), encoded by A0A0X8HSX2_9SACH.
- D-fructose 1-phosphate + 4.5687e-05 prot_A0A0X8HSX2 → D-glyceraldehyde + dihydroxyacetone phosphate in the cytoplasm. D-fructose 1-phosphate D-glyceraldehyde-3-phosphate-lyase (No1), encoded by A0A0X8HSX2_9SACH.
- 7.7809e-07 prot_A0A0X8HRZ5 + pmet_r_0887 → ADP + H+ + sedoheptulose 1,7-bisphosphate in the cytoplasm. phosphofructokinase (s7p) (No2), encoded by A0A0X8HRZ5_9SACH.
- D-xylulose 5-phosphate + 2.1368e-07 prot_A0A109UX06 → D-ribulose 5-phosphate in the cytoplasm. ribulose 5-phosphate 3-epimerase (reversible) (No1), encoded by A0A109UX06_9SACH.
- D-ribulose 5-phosphate + 2.1368e-07 prot_A0A109UX06 → D-xylulose 5-phosphate in the cytoplasm. ribulose 5-phosphate 3-epimerase (No1), encoded by A0A109UX06_9SACH.
- glyceraldehyde 3-phosphate + 1.6633e-08 prot_A0A109V039 → dihydroxyacetone phosphate in the cytoplasm. triose-phosphate isomerase (reversible) (No1), encoded by A0A109V039_9SACH.
- ribose-5-phosphate → alpha-D-ribose 1-phosphate(2-) in the cytoplasm. phosphopentomutase (reversible) (EC 5.4.2.2, 5.4.2.7), encoded by AW171_hschr2397 or A0A120K232_9SACH.
- alpha-D-ribose 1-phosphate(2-) → ribose-5-phosphate in the cytoplasm. phosphopentomutase (EC 5.4.2.2, 5.4.2.7), encoded by AW171_hschr2397 or A0A120K232_9SACH.
- ribose-5-phosphate → D-ribulose 5-phosphate in the cytoplasm. ribose-5-phosphate isomerase (reversible) (EC 5.3.1.6), encoded by A0A0X8HU84_9SACH.
- D-glucose 1-phosphate + H+ + UTP + 6.9444e-06 prot_A0A120K2Q2 → diphosphate + UDP-D-glucose in the cytoplasm. UTP-glucose-1-phosphate uridylyltransferase (No1), encoded by AW171_hschr74289.
- diphosphate + UDP-D-glucose + 4.3745e-05 prot_A0A120K2Q2 → D-glucose 1-phosphate + H+ + UTP in the cytoplasm. UTP-glucose-1-phosphate uridylyltransferase (reversible) (No1), encoded by AW171_hschr74289.
- H+ + N-acetyl-alpha-D-glucosamine 1-phosphate + UTP → diphosphate + UDP-N-acetyl-alpha-D-glucosamine in the cytoplasm. UDP-N-acetylglucosamine diphosphorylase (EC 2.7.7.23), encoded by A0A0X8HUM9_9SACH.
- diphosphate + UDP-N-acetyl-alpha-D-glucosamine → H+ + N-acetyl-alpha-D-glucosamine 1-phosphate + UTP in the cytoplasm. UDP-N-acetylglucosamine diphosphorylase (reversible) (EC 2.7.7.23), encoded by A0A0X8HUM9_9SACH.
- N-acetyl-alpha-D-glucosamine 1-phosphate + 9.4482e-05 prot_A0A0X8HRM4 → N-acetyl-D-glucosamine 6-phosphate in the cytoplasm. phosphoacetylglucosamine mutase (reversible) (No1), encoded by A0A0X8HRM4_9SACH.
- N-acetyl-D-glucosamine 6-phosphate + 9.4482e-05 prot_A0A0X8HRM4 → N-acetyl-alpha-D-glucosamine 1-phosphate in the cytoplasm. phosphoacetylglucosamine mutase (No1), encoded by A0A0X8HRM4_9SACH.
- pmet_r_0886 + 7.7809e-07 prot_A0A0X8HRZ5 → ADP + D-fructose 1,6-bisphosphate + H+ in the cytoplasm. phosphofructokinase (No2), encoded by A0A0X8HRZ5_9SACH.
- D-mannose 6-phosphate + 2.775e-05 prot_A0A109UYP8 → D-mannose 1-phosphate in the cytoplasm. phosphomannomutase (reversible) (No1), encoded by A0A109UYP8_9SACH.
- D-mannose 1-phosphate + 6.3131e-05 prot_A0A109UYP8 → D-mannose 6-phosphate in the cytoplasm. phosphomannomutase (No1), encoded by A0A109UYP8_9SACH.
- 5.2411e-07 prot_A0A109V0G8 + pmet_r_0893_REV → 3-phosphonato-D-glycerate(3-) in the cytoplasm. phosphoglycerate mutase (reversible) (No2), encoded by A0A109V0G8_9SACH.
- H+ + NADH + oxaloacetate → (S)-malate + NAD in the cytoplasm. malate dehydrogenase, cytoplasmic (reversible) (EC 1.1.1.37), encoded by A0A120K0R4_9SACH.
- (S)-malate → fumarate + H2O in the cytoplasm. fumarase, cytoplasmic (reversible) (EC 4.2.1.2), encoded by A0A0X8HRK6_9SACH.
- AMP + fumarate → adenylo-succinate in the cytoplasm. adenylosuccinate lyase (reversible) (EC 4.3.2.2), encoded by A0A109UX25_9SACH.
- adenylo-succinate → AMP + fumarate in the cytoplasm. adenylosuccinate lyase (EC 4.3.2.2), encoded by A0A109UX25_9SACH.
- fumarate + L-arginine → (N(omega)-L-arginino)succinic acid in the cytoplasm. argininosuccinate lyase (reversible) (EC 4.3.2.1), encoded by A0A109V016_9SACH.
- (N(omega)-L-arginino)succinic acid + AMP + diphosphate + H+ → ATP + L-aspartate + L-citrulline in the cytoplasm. argininosuccinate synthase (reversible) (EC 6.3.4.5), encoded by A0A120K181_9SACH.
- ATP + L-aspartate + phosphoribosyl-carboxy-aminoimidazole → 5'-phosphoribosyl-4-(N-succinocarboxamide)-5-aminoimidazole + ADP + H+ + phosphate in the cytoplasm. phosphoribosyl amino imidazolesuccinocarbozamide synthetase (EC 6.3.2.6), encoded by A0A125RE08_9SACH.
- 5'-phosphoribosyl-4-(N-succinocarboxamide)-5-aminoimidazole → AICAR + fumarate in the cytoplasm. adenylosuccinate lyase (AICAR) (EC 4.3.2.2), encoded by A0A109UX25_9SACH.
- 10-formyl-THF + AICAR → phosphoribosyl-formamido-carboxamide + THF in the cytoplasm. phosphoribosylaminoimidazolecarboxamide formyltransferase (EC 2.1.2.3, 3.5.4.10), encoded by AW171_hschr63749.
- L-serine + THF → pmet_r_0502 in the cytoplasm. glycine hydroxymethyltransferase (arm), encoded by A0A109UVA6_9SACH or A0A0X8HQP7_9SACH.
- pmet_r_0502 + 1.8519e-05 prot_A0A109UVA6 → 5,10-methylenetetrahydrofolate + H2O + L-glycine in the cytoplasm. glycine hydroxymethyltransferase (No1), encoded by A0A109UVA6_9SACH.
- 5,10-methylenetetrahydrofolate + H2O + L-glycine → pmet_r_0502_REV in the cytoplasm. glycine hydroxymethyltransferase (reversible) (arm), encoded by A0A109UVA6_9SACH or A0A0X8HQP7_9SACH.
- 1.7581e-05 prot_A0A109UVA6 + pmet_r_0502_REV → L-serine + THF in the cytoplasm. glycine hydroxymethyltransferase (reversible) (No1), encoded by A0A109UVA6_9SACH.
- L-serine → ammonium + pyruvate in the cytoplasm. L-serine deaminase (EC 4.3.1.17, 4.3.1.19), encoded by A0A109UY57_9SACH.
- L-homocysteine + L-serine + 1.292e-05 prot_A0A120K2R5 → H2O + L-cystathionine in the cytoplasm. cystathionine beta-synthase (No1), encoded by A0A120K2R5_9SACH.
- 1-C-(indol-3-yl)glycerol 3-phosphate + L-serine + 0.012456 prot_A0A0X8HU72 → glyceraldehyde 3-phosphate + H2O + L-tryptophan in the cytoplasm. tryptophan synthase (indoleglycerol phosphate) (No1), encoded by A0A0X8HU72_9SACH.
- 1.7581e-05 prot_A0A0X8HQP7 + pmet_r_0502_REV → L-serine + THF in the cytoplasm. glycine hydroxymethyltransferase (reversible) (No2), encoded by A0A0X8HQP7_9SACH.
- pmet_r_0502 + 1.8519e-05 prot_A0A0X8HQP7 → 5,10-methylenetetrahydrofolate + H2O + L-glycine in the cytoplasm. glycine hydroxymethyltransferase (No2), encoded by A0A0X8HQP7_9SACH.
- ATP + L-aspartate + 1.2237e-06 prot_A0A0X8HRB7 → 4-phospho-L-aspartate + ADP in the cytoplasm. aspartate kinase (No1), encoded by A0A0X8HRB7_9SACH.
- 4-phospho-L-aspartate + H+ + NADPH → L-aspartate 4-semialdehyde + NADP(+) + phosphate in the cytoplasm. aspartate-semialdehyde dehydrogenase (EC 1.2.1.11), encoded by A0A109UX83_9SACH.
- H+ + L-aspartate 4-semialdehyde + NADH → L-homoserine + NAD in the cytoplasm. homoserine dehydrogenase (NADH) (EC 1.1.1.3), encoded by A0A0X8HT38_9SACH.
- H+ + L-aspartate 4-semialdehyde + NADPH → L-homoserine + NADP(+) in the cytoplasm. homoserine dehydrogenase (NADP) (EC 1.1.1.3), encoded by A0A0X8HT38_9SACH.
- H2O + L-arginine + 5.1728e-07 prot_A0A109UY09 → ornithine + urea in the cytoplasm. arginase (No1), encoded by A0A109UY09_9SACH.
- carbamoyl phosphate + ornithine → H+ + L-citrulline + phosphate in the cytoplasm. ornithine carbamoyltransferase (EC 2.1.3.3), encoded by A0A120K1F7_9SACH.
- H+ + ornithine → CO2 + putrescine in the cytoplasm. ornithine decarboxylase (EC 4.1.1.17), encoded by A0A109UYY5_9SACH.
- 4.8393e-07 prot_A0A125RDX8 + pmet_r_0216_REV → 2-oxoglutarate + L-aspartate in the cytoplasm. aspartate transaminase (reversible) (No2), encoded by A0A125RDX8_9SACH.
- pmet_r_0216 + 8.6266e-07 prot_A0A125RDX8 → L-glutamate + oxaloacetate in the cytoplasm. aspartate transaminase (No2), encoded by A0A125RDX8_9SACH.
- 3-phospho-serine + H2O → L-serine + phosphate in the cytoplasm. phosphoserine phosphatase (L-serine) (EC 3.1.3.3), encoded by A0A109UW45_9SACH.
- pmet_r_0112 + 4.1708e-06 prot_A0A109UWZ2 → acetyl-CoA + AMP + diphosphate in the cytoplasm. acetyl-CoA synthetase (No2), encoded by A0A109UWZ2_9SACH.
- ATP + H+ + L-2-aminoadipate + NADPH → AMP + diphosphate + L-allysine + NADP(+) in the cytoplasm. L-aminoadipate-semialdehyde dehydrogenase (NADPH) (EC 1.2.1.31, 1.2.1.95, 2.7.8.7), encoded by A0A109UWF8_9SACH and A0A109UZC4_9SACH.
- acetaldehyde + H+ + NADH → ethanol + NAD in the mitochondrion. mitochondrial alcohol dehydrogenase (EC 1.1.1.1), encoded by A0A120K106_9SACH or AW171_hschr84922.
- 2-methylbutanal + H+ + NADH → 2-methylbutanol + NAD in the mitochondrion. aldehyde dehydrogenase (2-methylbutanol, NAD) (EC 1.1.1.1), encoded by A0A120K106_9SACH or AW171_hschr84922.
- H+ + NADH + phenylacetaldehyde → 2-phenylethanol + NAD in the mitochondrion. aldehyde dehydrogenase (2-phenylethanol, NAD) (EC 1.1.1.1), encoded by A0A120K106_9SACH or AW171_hschr84922.
- acetaldehyde + H2O + NAD → acetate + 2 H+ + NADH in the mitochondrion. aldehyde dehydrogenase (acetylaldehyde, NAD) (EC 1.2.1.5), encoded by A0A0X8HR92_9SACH.
- H2O + indol-3-ylacetaldehyde + NAD → 2 H+ + indole-3-acetate + NADH in the mitochondrion. aldehyde dehydrogenase (indole-3-acetaldehyde, NAD) (EC 1.2.1.5), encoded by A0A0X8HR92_9SACH.
- 3-methylbutanal + H+ + NADH → isoamylol + NAD in the mitochondrion. aldehyde dehydrogenase (isoamyl alcohol, NAD) (EC 1.1.1.1), encoded by A0A120K106_9SACH or AW171_hschr84922.
- H+ + isobutyraldehyde + NADH → isobutanol + NAD in the mitochondrion. aldehyde dehydrogenase (isobutyl alcohol, NAD) (EC 1.1.1.1), encoded by A0A120K106_9SACH or AW171_hschr84922.
- H+ + indol-3-ylacetaldehyde + NADH → NAD + tryptophol in the mitochondrion. aldehyde dehydrogenase (tryptophol, NAD) (EC 1.1.1.1), encoded by A0A120K106_9SACH or AW171_hschr84922.
- 4-aminobutanal + H2O + NAD → gamma-aminobutyrate + 2 H+ + NADH in the mitochondrion. Aminobutyraldehyde dehydrogenase (EC 1.2.1.5), encoded by A0A0X8HR92_9SACH.
- 4alpha-methylzymosterol + H+ + NADPH + oxygen → H2O + NADP(+) + zymosterol intermediate 1a in the cytoplasm. C-4 methyl sterol oxidase (EC 1.14.13.72), encoded by A0A120K0P6_9SACH.
- H+ + NADPH + oxygen + zymosterol intermediate 1a → 2 H2O + NADP(+) + zymosterol intermediate 1b in the cytoplasm. C-4 methyl sterol oxidase (EC 1.14.13.72), encoded by A0A120K0P6_9SACH.
- H+ + NADPH + oxygen + zymosterol intermediate 1b → H2O + NADP(+) + zymosterol intermediate 1c in the cytoplasm. C-4 methyl sterol oxidase (EC 1.14.13.72), encoded by A0A120K0P6_9SACH.
- ergosta-5,7,22,24(28)-tetraen-3beta-ol + H+ + NADPH → ergosterol + NADP(+) in the endoplasmic reticulum. C-s24 sterol reductase (EC 1.3.1.71), encoded by A0A120K2Q3_9SACH.
- 1-(2-carboxyphenylamino)-1-deoxy-D-ribulose 5-phosphate + H+ → 1-C-(indol-3-yl)glycerol 3-phosphate + CO2 + H2O in the cytoplasm. indole-3-glycerol-phosphate synthase (EC 4.1.1.48, 4.1.3.27), encoded by A0A0X8HUA9_9SACH.
- L-allothreonine → acetaldehyde + L-glycine in the cytoplasm. L-allo-threonine aldolase (EC 4.1.2.48), encoded by A0A0X8HTL0_9SACH.
- L-threonine → 2-oxobutanoate + ammonium in the cytoplasm. L-threonine deaminase (EC 4.3.1.17, 4.3.1.19), encoded by A0A109UY57_9SACH.
- H+ + NADH + oxygen + squalene → (S)-2,3-epoxysqualene + H2O + NAD in the endoplasmic reticulum. squalene epoxidase (NAD) (EC 1.14.14.17), encoded by A0A120K2W4_9SACH.
- H+ + NADPH + oxygen + squalene → (S)-2,3-epoxysqualene + H2O + NADP(+) in the endoplasmic reticulum. squalene epoxidase (NADP) (EC 1.14.14.17), encoded by A0A120K2W4_9SACH.
- 2 farnesyl diphosphate + H+ + NADPH → 2 diphosphate + NADP(+) + squalene in the cytoplasm. squalene synthase (EC 2.5.1.21), encoded by A0A0X8HRU1_9SACH.
- ATP + H+ + sulphate → 5'-adenylyl sulfate + diphosphate in the cytoplasm. sulfate adenylyltransferase (EC 2.7.7.4), encoded by A0A109UXR0_9SACH.
- L-threonine → acetaldehyde + L-glycine in the cytoplasm. threonine aldolase (EC 4.1.2.48), encoded by A0A0X8HTL0_9SACH.
- H+ + NADPH + acetoacetyl-ACP → NADP(+) + 3-hydroxybutanoyl-ACP in the mitochondrion. 3-oxoacyl-ACP reductase (3-hydroxybutanoyl-ACP) (EC 1.1.1.100), encoded by A0A109UZ62_9SACH.
- H+ + NADPH + 3-oxo-hexanoyl-ACP → NADP(+) + 3-hydroxyhexanoyl-ACP in the mitochondrion. 3-oxoacyl-ACP reductase (3-hydroxyhexanoyl-ACP) (EC 1.1.1.100), encoded by A0A109UZ62_9SACH.
- H+ + NADPH + 3-oxo-octanoyl-ACP → NADP(+) + 3-hydroxyoctanoyl-ACP in the mitochondrion. 3-oxoacyl-ACP reductase (3-hydroxyoctanoyl-ACP) (EC 1.1.1.100), encoded by A0A109UZ62_9SACH.
- CoA + acetoacetyl-CoA → 2 acetyl-CoA in the peroxisome. acetyl-CoA C-acyltransferase (acetyl-CoA) (EC 2.3.1.16), encoded by A0A0X8HWX1_9SACH.
- CoA + 3-oxohexanoyl-CoA → acetyl-CoA + butanoyl-CoA in the peroxisome. acetyl-CoA C-acyltransferase (butanoyl-CoA) (EC 2.3.1.16), encoded by A0A0X8HWX1_9SACH.
- CoA + 3-oxooctanoyl-CoA → acetyl-CoA + hexanoyl-CoA in the peroxisome. acetyl-CoA C-acyltransferase (hexanoyl-CoA) (EC 2.3.1.16), encoded by A0A0X8HWX1_9SACH.
- CoA + 3-oxoicosanoyl-CoA → acetyl-CoA + stearoyl-CoA in the peroxisome. acetyl-CoA C-acyltransferase (stearoyl-CoA) (EC 2.3.1.16), encoded by A0A0X8HWX1_9SACH.
- CoA + 3-oxodocosanoyl-CoA → acetyl-CoA + icosanoyl-CoA in the peroxisome. acetyl-CoA C-acyltransferase (icosanoyl-CoA) (EC 2.3.1.16), encoded by A0A0X8HWX1_9SACH.
- CoA + 3-oxotetracosanoyl-CoA → acetyl-CoA + docosanoyl-CoA in the peroxisome. acetyl-CoA C-acyltransferase (docosanoyl-CoA) (EC 2.3.1.16), encoded by A0A0X8HWX1_9SACH.
- CoA + 3-oxo-cis-hexadec-9-enoyl-CoA → acetyl-CoA + cis-tetradec-7-enoyl-CoA in the peroxisome. acetyl-CoA C-acyltransferase (cis-tetradec-7-enoyl-CoA) (EC 2.3.1.16), encoded by A0A0X8HWX1_9SACH.
- CoA + 3-oxo-cis-tetradec-7-enoyl-CoA → acetyl-CoA + cis-dodec-5-enoyl-CoA in the peroxisome. acetyl-CoA C-acyltransferase (cis-dodec-5-enoyl-CoA) (EC 2.3.1.16), encoded by A0A0X8HWX1_9SACH.
- CoA + 3-oxo-cis-dodec-5-enoyl-CoA → acetyl-CoA + cis-dec-3-enoyl-CoA in the peroxisome. acetyl-CoA C-acyltransferase (cis-dec-3-enoyl-CoA) (EC 2.3.1.16), encoded by A0A0X8HWX1_9SACH.
- CoA + 3-oxo-cis-octadec-9-enoyl-CoA → acetyl-CoA + cis-hexadec-7-enoyl-CoA in the peroxisome. acetyl-CoA C-acyltransferase (cis-hexadec-7-enoyl-CoA) (EC 2.3.1.16), encoded by A0A0X8HWX1_9SACH.
- CoA + 3-oxo-cis-hexadec-7-enoyl-CoA → acetyl-CoA + cis-tetradec-5-enoyl-CoA in the peroxisome. acetyl-CoA C-acyltransferase (cis-tetradec-5-enoyl-CoA) (EC 2.3.1.16), encoded by A0A0X8HWX1_9SACH.
- CoA + 3-oxo-cis-tetradec-5-enoyl-CoA → acetyl-CoA + cis-dodec-3-enoyl-CoA in the peroxisome. acetyl-CoA C-acyltransferase (cis-dodec-3-enoyl-CoA) (EC 2.3.1.16), encoded by A0A0X8HWX1_9SACH.
- D-erythrose 4-phosphate [mitochondrion] + H2O [mitochondrion] + phosphoenolpyruvate [mitochondrion] + 2.3742e-05 prot_A0A109UZ91 [cytoplasm] → 7-phospho-2-dehydro-3-deoxy-D-arabino-heptonic acid [mitochondrion] + phosphate [mitochondrion]. 2-deoxy-D-arabino-heptulosonate 7-phosphate synthetase (No1), encoded by A0A109UZ91_9SACH.
- (2S)-2-isopropyl-3-oxosuccinate + H+ + 2.2474e-07 prot_A0A0X8HUY9 → 4-methyl-2-oxopentanoate + CO2 in the cytoplasm. 2-oxo-4-methyl-3-carboxypentanoate decarboxylation (No1), encoded by A0A0X8HUY9_9SACH.
- (2S)-2-isopropyl-3-oxosuccinate [mitochondrion] + H+ [mitochondrion] + 2.2474e-07 prot_A0A0X8HUY9 [cytoplasm] → 4-methyl-2-oxopentanoate [mitochondrion] + CO2 [mitochondrion]. 2-oxo-4-methyl-3-carboxypentanoate decarboxylation (No1), encoded by A0A0X8HUY9_9SACH.
- acetate + ATP + CoA → pmet_r_0114 in the nucleus. acetyl-CoA synthetase nuclear (arm), encoded by A0A120K263_9SACH or A0A109UWZ2_9SACH.
- 4.1708e-06 prot_A0A120K263 [cytoplasm] + pmet_r_0114 [nucleus] → acetyl-CoA [nucleus] + AMP [nucleus] + diphosphate [nucleus]. acetyl-CoA synthetase nuclear (No1), encoded by A0A120K263_9SACH.
- 2-oxoglutarate + acetyl-CoA + H2O → CoA + H+ + homocitrate in the nucleus. homocitrate synthase (EC 2.3.3.14), encoded by A0A0X8HRH2_9SACH.
- 4.1708e-06 prot_A0A109UWZ2 [cytoplasm] + pmet_r_0114 [nucleus] → acetyl-CoA [nucleus] + AMP [nucleus] + diphosphate [nucleus]. acetyl-CoA synthetase nuclear (No2), encoded by A0A109UWZ2_9SACH.
- AMP + ATP → pmet_r_0148 in the cytoplasm. adenylate kinase (arm), encoded by A0A0X8HV61_9SACH or ADK1.
- pmet_r_0148 + 5.5556e-06 prot_A0A0X8HV61 → 2 ADP in the cytoplasm. adenylate kinase (No1), encoded by A0A0X8HV61_9SACH.
- pmet_r_0148 + 5.5556e-06 prot_A0A0X8HWX9 → 2 ADP in the cytoplasm. adenylate kinase (No2), encoded by ADK1.
- H+ + NADH + phenylacetaldehyde → pmet_r_0169 in the cytoplasm. aldehyde dehydrogenase (2-phenylethanol, NAD) (arm), encoded by A0A120K106_9SACH or AW171_hschr84922 or A0A0X8HV18_9SACH.
- 8.0515e-06 prot_A0A120K106 + pmet_r_0169 → 2-phenylethanol + NAD in the cytoplasm. aldehyde dehydrogenase (2-phenylethanol, NAD) (No1), encoded by A0A120K106_9SACH.
- 8.0515e-06 prot_A0A109V139 + pmet_r_0169 → 2-phenylethanol + NAD in the cytoplasm. aldehyde dehydrogenase (2-phenylethanol, NAD) (No2), encoded by AW171_hschr84922.
- 8.0515e-06 prot_A0A0X8HV18 + pmet_r_0169 → 2-phenylethanol + NAD in the cytoplasm. aldehyde dehydrogenase (2-phenylethanol, NAD) (No3), encoded by A0A0X8HV18_9SACH.
- 2 hydrogen peroxide [peroxisome] + 2.2222e-09 prot_A0A0X8HW29 [cytoplasm] → 2 H2O [peroxisome] + oxygen [peroxisome]. catalase (No1), encoded by A0A0X8HW29_9SACH.
- formaldehyde + glutathione + NAD + 3.1458e-06 prot_A0A0X8HV18 → H+ + NADH + S-formylglutathione in the cytoplasm. formaldehyde dehydrogenase (No1), encoded by A0A0X8HV18_9SACH.
- ATP + D-fructose + 4.9781e-06 prot_A0A0X8HVU3 → ADP + D-fructose 6-phosphate + H+ in the cytoplasm. hexokinase (D-fructose:ATP) (No1), encoded by A0A0X8HVU3_9SACH.
- ATP + D-glucose → pmet_r_0534 in the cytoplasm. hexokinase (D-glucose:ATP) (arm), encoded by AW171_hschr31335 or A0A0X8HVU3_9SACH.
- pmet_r_0534 + 4.9781e-06 prot_A0A109UY77 → ADP + D-glucose 6-phosphate + H+ in the cytoplasm. hexokinase (D-glucose:ATP) (No1), encoded by AW171_hschr31335.
- 4.9781e-06 prot_A0A0X8HVU3 + pmet_r_0534 → ADP + D-glucose 6-phosphate + H+ in the cytoplasm. hexokinase (D-glucose:ATP) (No2), encoded by A0A0X8HVU3_9SACH.
- ATP + D-mannose + 4.9781e-06 prot_A0A0X8HVU3 → ADP + D-mannose 6-phosphate + H+ in the cytoplasm. hexokinase (D-mannose:ATP) (No1), encoded by A0A0X8HVU3_9SACH.
- isocitrate + NADP(+) → pmet_r_0661 in the peroxisome. isocitrate dehydrogenase (NADP+), peroxisomal (arm), encoded by A0A0X8HR56_9SACH or A0A0X8HRE4_9SACH.
- 4.7646e-06 prot_A0A0X8HR56 [cytoplasm] + pmet_r_0661 [peroxisome] → 2-oxoglutarate [peroxisome] + CO2 [peroxisome] + NADPH [peroxisome]. isocitrate dehydrogenase (NADP+), peroxisomal (No1), encoded by A0A0X8HR56_9SACH.
- 2-oxoglutarate [peroxisome] + L-aspartate [peroxisome] + 8.6266e-07 prot_A0A0X8HUJ6 [cytoplasm] → L-glutamate [peroxisome] + oxaloacetate [peroxisome]. aspartate transaminase (No1), encoded by A0A0X8HUJ6_9SACH.
- 3-(4-hydroxyphenyl)pyruvate [peroxisome] + L-glutamate [peroxisome] + 1.9841e-05 prot_A0A0X8HUJ6 [cytoplasm] → 2-oxoglutarate [peroxisome] + L-tyrosine [peroxisome]. tyrosine transaminase (No1), encoded by A0A0X8HUJ6_9SACH.
- 2-oxoglutarate [peroxisome] + erythro-4-hydroxy-L-glutamic acid [peroxisome] + 8.6266e-07 prot_A0A0X8HUJ6 [cytoplasm] → 4-hydroxy-2-oxoglutarate [peroxisome] + L-glutamate [peroxisome]. L-erythro-4-hydroxyglutamate:2-oxoglutarate aminotransferase (No1), encoded by A0A0X8HUJ6_9SACH.
- L-glutamate [peroxisome] + oxaloacetate [peroxisome] + 4.8393e-07 prot_A0A0X8HUJ6 [cytoplasm] → 2-oxoglutarate [peroxisome] + L-aspartate [peroxisome]. aspartate transaminase (reversible) (No1), encoded by A0A0X8HUJ6_9SACH.
- 4.7646e-06 prot_A0A0X8HRE4 [cytoplasm] + pmet_r_0661 [peroxisome] → 2-oxoglutarate [peroxisome] + CO2 [peroxisome] + NADPH [peroxisome]. isocitrate dehydrogenase (NADP+), peroxisomal (No2), encoded by A0A0X8HRE4_9SACH.
- 1-pyrroline-3-hydroxy-5-carboxylic acid + 2 H+ + NADPH + 4.0026e-07 prot_A0A0X8HW33 → L-proline + NADP(+) in the cytoplasm. L-hydroxyproline reductase (NADP) (No1), encoded by A0A0X8HW33_9SACH.
- L-threonine [mitochondrion] + 9.6787e-07 prot_A0A109UYD6 [cytoplasm] → 2-oxobutanoate [mitochondrion] + ammonium [mitochondrion]. L-threonine deaminase (No1), encoded by A0A109UYD6_9SACH.
- 2-oxobutanoate + H+ + pyruvate → (S)-2-acetyl-2-hydroxybutanoate + CO2 in the mitochondrion. 2-aceto-2-hydroxybutanoate synthase (EC 2.2.1.6), encoded by (A0A0X8HRC3_9SACH and A0A109V045_9SACH) or A0A109V045_9SACH.
- (S)-2-acetyl-2-hydroxybutanoate [mitochondrion] + H+ [mitochondrion] + NADPH [mitochondrion] + 0.00039683 prot_A0A109UZP0 [cytoplasm] → (2R,3R)-2,3-dihydroxy-3-methylpentanoate [mitochondrion] + NADP(+) [mitochondrion]. ketol-acid reductoisomerase (2-aceto-2-hydroxybutanoate) (No1), encoded by A0A109UZP0_9SACH.
- (2R,3R)-2,3-dihydroxy-3-methylpentanoate → (S)-3-methyl-2-oxopentanoate + H2O in the mitochondrion. dihydroxy-acid dehydratase (2,3-dihydroxy-3-methylpentanoate) (EC 4.2.1.9), encoded by A0A120K0U6_9SACH.
- (S)-2,3-epoxysqualene + 7.6947e-07 prot_A0A109UY79 → lanosterol in the cytoplasm. lanosterol synthase (No1), encoded by A0A109UY79_9SACH.
- 2 H+ + lanosterol + 3 NADPH + 3 oxygen + 8.1699e-05 prot_A0A0X8HSC9 + 8.1699e-05 prot_A0A125RE21 → 4,4-dimethyl-5alpha-cholesta-8,14,24-trien-3beta-ol + formate + 4 H2O + 3 NADP(+) in the cytoplasm. cytochrome P450 lanosterol 14-alpha-demethylase (NADP) (No1), encoded by A0A0X8HSC9_9SACH and NCP1.
- 4,4-dimethyl-5alpha-cholesta-8,14,24-trien-3beta-ol + H+ + NADPH → 14-demethyllanosterol + NADP(+) in the cytoplasm. C-14 sterol reductase (EC 1.3.1.70), encoded by A0A0X8HV65_9SACH.
- 14-demethyllanosterol + 3 H+ + 3 NADPH + 3 oxygen → 4beta-methylzymosterol-4alpha-carboxylic acid + 4 H2O + 3 NADP(+) in the cytoplasm. C-4 sterol methyl oxidase (4,4-dimethylzymosterol) (EC 1.14.13.72), encoded by A0A120K0P6_9SACH.
- 4beta-methylzymosterol-4alpha-carboxylic acid + NAD → 3-dehydro-4-methylzymosterol + CO2 + H+ + NADH in the cytoplasm. C-3 sterol dehydrogenase (4-methylzymosterol) (EC 1.1.1.170), encoded by A0A120K2L0_9SACH.
- ATP + dADP + 1.3323e-07 prot_A0A0X8HSU1 → ADP + dATP in the cytoplasm. nucleoside diphosphate kinase (No1), encoded by A0A0X8HSU1_9SACH.
- ATP + dCDP + 1.3323e-07 prot_A0A0X8HSU1 → ADP + dCTP in the cytoplasm. nucleoside diphosphate kinase (No1), encoded by A0A0X8HSU1_9SACH.
- ATP + dGDP + 1.3323e-07 prot_A0A0X8HSU1 → ADP + dGTP in the cytoplasm. nucleoside diphosphate kinase (No1), encoded by A0A0X8HSU1_9SACH.
- ATP + dTDP + 2.0886e-05 prot_A0A0X8HSU1 → ADP + dTTP in the cytoplasm. nucleoside diphosphate kinase (No1), encoded by A0A0X8HSU1_9SACH.
- ATP + GDP + 1.3323e-07 prot_A0A0X8HSU1 → ADP + GTP in the cytoplasm. nucleoside diphosphate kinase (No1), encoded by A0A0X8HSU1_9SACH.
- ATP + IDP + 1.3323e-07 prot_A0A0X8HSU1 → ADP + ITP in the cytoplasm. nucleoside diphosphate kinase (No1), encoded by A0A0X8HSU1_9SACH.
- ATP + UDP + 1.3323e-07 prot_A0A0X8HSU1 → ADP + UTP in the cytoplasm. nucleoside-diphosphate kinase (ATP:UDP) (No1), encoded by A0A0X8HSU1_9SACH.
- 1-pyrroline-5-carboxylate + 2 H+ + NADPH + 4.0026e-07 prot_A0A0X8HW33 → L-proline + NADP(+) in the cytoplasm. pyrroline-5-carboxylate reductase (No1), encoded by A0A0X8HW33_9SACH.
- CoA [mitochondrion] + NAD [mitochondrion] + pyruvate [mitochondrion] + 3.9739e-06 prot_A0A0X8HRS7 [cytoplasm] + 3.9739e-06 prot_A0A0X8HVB7 [cytoplasm] + 3.9739e-06 prot_A0A109UY64 [cytoplasm] + 3.9739e-06 prot_A0A120K1D0 [cytoplasm] + 3.9739e-06 prot_A0A120K1W3 [cytoplasm] → acetyl-CoA [mitochondrion] + CO2 [mitochondrion] + NADH [mitochondrion]. pyruvate dehydrogenase (No1), encoded by A0A120K1W3_9SACH and A0A0X8HVB7_9SACH and A0A0X8HRS7_9SACH and A0A120K1D0_9SACH and A0A109UY64_9SACH.
- S-adenosyl-L-methionine + zymosterol + 0.025253 prot_A0A0X8HUF0 → fecosterol + H+ + S-adenosyl-L-homocysteine in the cytoplasm. S-adenosyl-methionine delta-24-sterol-c-methyltransferase (No1), encoded by A0A0X8HUF0_9SACH.
- 4-hydroxybenzoate + nonaprenyl diphosphate → diphosphate + 2 H+ + nonaprenyl 4-hydroxybenzoate in the cytoplasm. CAAX farnesyltransferase (EC 2.5.1.58), encoded by A0A0X8HUM4_9SACH and A0A109UZW1_9SACH.
- diphosphate + 2 H+ + nonaprenyl 4-hydroxybenzoate → 4-hydroxybenzoate + nonaprenyl diphosphate in the cytoplasm. CAAX farnesyltransferase (reversible) (EC 2.5.1.58), encoded by A0A0X8HUM4_9SACH and A0A109UZW1_9SACH.
- malonyl-CoA + ACP1 → carboxyacetyl-ACP + CoA in the mitochondrion. malonyl-CoA-ACP transacylase (EC 2.3.1.39), encoded by A0A0X8HQ43_9SACH and A0A120K1V4_9SACH.
- carboxyacetyl-ACP + CoA → malonyl-CoA + ACP1 in the mitochondrion. malonyl-CoA-ACP transacylase (reversible) (EC 2.3.1.39), encoded by A0A0X8HQ43_9SACH and A0A120K1V4_9SACH.
- citrate + 1.382e-10 prot_A0A109UYG4 → cis-aconitate + H2O in the cytoplasm. citrate to cis-aconitate(3-), cytoplasmic (No1), encoded by A0A109UYG4_9SACH.
- cis-aconitate + H2O + 1.382e-10 prot_A0A109UYG4 → isocitrate in the cytoplasm. cis-aconitate(3-) to isocitrate (No1), encoded by A0A109UYG4_9SACH.
- isocitrate + 1.382e-10 prot_A0A109UYG4 → cis-aconitate + H2O in the cytoplasm. cis-aconitate(3-) to isocitrate (reversible) (No1), encoded by A0A109UYG4_9SACH.
- cis-aconitate + H2O + 1.382e-10 prot_A0A109UYG4 → citrate in the cytoplasm. citrate to cis-aconitate(3-), cytoplasmic (reversible) (No1), encoded by A0A109UYG4_9SACH.
- L-serine + THF → pmet_r_0503 in the mitochondrion. glycine hydroxymethyltransferase (arm), encoded by A0A109UVA6_9SACH or A0A0X8HQP7_9SACH.
- 1.8519e-05 prot_A0A109UVA6 [cytoplasm] + pmet_r_0503 [mitochondrion] → 5,10-methylenetetrahydrofolate [mitochondrion] + H2O [mitochondrion] + L-glycine [mitochondrion]. glycine hydroxymethyltransferase (No1), encoded by A0A109UVA6_9SACH.
- 5,10-methylenetetrahydrofolate + H2O + L-glycine → pmet_r_0503_REV in the mitochondrion. glycine hydroxymethyltransferase (reversible) (arm), encoded by A0A109UVA6_9SACH or A0A0X8HQP7_9SACH.
- 1.7581e-05 prot_A0A109UVA6 [cytoplasm] + pmet_r_0503_REV [mitochondrion] → L-serine [mitochondrion] + THF [mitochondrion]. glycine hydroxymethyltransferase (reversible) (No1), encoded by A0A109UVA6_9SACH.
- 1.7581e-05 prot_A0A0X8HQP7 [cytoplasm] + pmet_r_0503_REV [mitochondrion] → L-serine [mitochondrion] + THF [mitochondrion]. glycine hydroxymethyltransferase (reversible) (No2), encoded by A0A0X8HQP7_9SACH.
- 1.8519e-05 prot_A0A0X8HQP7 [cytoplasm] + pmet_r_0503 [mitochondrion] → 5,10-methylenetetrahydrofolate [mitochondrion] + H2O [mitochondrion] + L-glycine [mitochondrion]. glycine hydroxymethyltransferase (No2), encoded by A0A0X8HQP7_9SACH.
- ATP [mitochondrion] + CoA [mitochondrion] + itaconate [mitochondrion] + 4.7241e-06 prot_A0A0X8HRV1 [cytoplasm] + 4.7241e-06 prot_A0A120K2M5 [cytoplasm] → ADP [mitochondrion] + itaconyl-CoA [mitochondrion] + phosphate [mitochondrion]. itaconate-CoA ligase (ADP-forming) (No1), encoded by A0A0X8HRV1_9SACH and A0A120K2M5_9SACH.
- ADP [mitochondrion] + itaconyl-CoA [mitochondrion] + phosphate [mitochondrion] + 1.2626e-05 prot_A0A0X8HRV1 [cytoplasm] + 1.2626e-05 prot_A0A120K2M5 [cytoplasm] → ATP [mitochondrion] + CoA [mitochondrion] + itaconate [mitochondrion]. itaconate-CoA ligase (ADP-forming) (reversible) (No1), encoded by A0A0X8HRV1_9SACH and A0A120K2M5_9SACH.
- ATP + dIDP + 1.3323e-07 prot_A0A0X8HSU1 → ADP + dITP in the cytoplasm. nucleoside diphosphate kinase (No1), encoded by A0A0X8HSU1_9SACH.
- ADP + dITP + 2.0886e-05 prot_A0A0X8HSU1 → ATP + dIDP in the cytoplasm. nucleoside diphosphate kinase (reversible) (No1), encoded by A0A0X8HSU1_9SACH.
- ATP + dUDP + 1.3323e-07 prot_A0A0X8HSU1 → ADP + dUTP in the cytoplasm. nucleoside diphosphate kinase (No1), encoded by A0A0X8HSU1_9SACH.
- ADP + dUTP + 2.0886e-05 prot_A0A0X8HSU1 → ATP + dUDP in the cytoplasm. nucleoside diphosphate kinase (reversible) (No1), encoded by A0A0X8HSU1_9SACH.

Subsystem: Biosynthesis of antibiotics